Pathway: Viral life cycle - HIV-1 - Streptomyces californicus
KEGG pathway scal03250
Organism: Streptomyces californicus (Prokaryotes > Bacteria > Actinomycetota > Streptomyces)
The steps and any description are KEGG's general ones. This genome's genes are matched to them by orthology.
Class: Genetic Information Processing > Information processing in viruses

Genes:
* I6J39_16615: peptidylprolyl isomerase [K03767; EC 5.2.1.8]
